A KEGG organism pathway
Organism: Cellulomonas palmilytica (Prokaryotes > Bacteria > Actinomycetota > Cellulomonas)
Derived from the reference map by orthology, which does not show that the pathway is active here.

## Genes
- F1D97_14220: Rne/Rng family ribonuclease [K08300; EC 3.1.26.12]
- eno (F1D97_06860): phosphopyruvate hydratase [K01689; EC 4.2.1.11]
- F1D97_09760: polyribonucleotide nucleotidyltransferase [K00962; EC 2.7.7.8]
- F1D97_11565: DEAD/DEAH box helicase [K05592; EC 5.6.2.7]
- recQ (F1D97_00620): DNA helicase RecQ [K03654; EC 5.6.2.4]
- rho (F1D97_07650): transcription termination factor Rho [K03628]
- rny (F1D97_09910): ribonuclease Y [K18682; EC 3.1.-.-]
- F1D97_09820: ribonuclease J [K12574; EC 3.1.-.-]
- dnaK (F1D97_01545): molecular chaperone DnaK [K04043]
- groL (F1D97_05735): chaperonin GroEL [K04077; EC 5.6.1.7]
- F1D97_17135: RNA degradosome polyphosphate kinase [K00937; EC 2.7.4.1]
- F1D97_03415: CCA tRNA nucleotidyltransferase [K00974; EC 2.7.7.72, 3.1.3.-, 3.1.4.-]

The pathway described above: RNA degradation - Cellulomonas palmilytica
KEGG pathway cpal03018
Class: Genetic Information Processing > Folding, sorting and degradation
